CDP-diacylglycerol biosynthesis in Onychorhynchus coronatus

Class: Phospholipid metabolism. Proteins placed by automatic annotation (unreviewed entries).

Sub-pathway: CDP-diacylglycerol from sn-glycerol 3-phosphate
Step 3 of 3: phosphatidate cytidylyltransferase (EC 2.7.7.41). Genes: Cds1 (ONYCOR_R09805, A0A7K5ZSY1)
  a 1,2-diacyl-sn-glycero-3-phosphate + CTP + H(+) = a CDP-1,2-diacyl-sn-glycerol + diphosphate [RHEA:16229]
  1-hexadecanoyl-2-(5Z,8Z,11Z,14Z-eicosatetraenoyl)-sn-glycero-3-phosphate + CTP + H(+) = 1-hexadecanoyl-2-(5Z,8Z,11Z,14Z-eicosatetraenoyl)-sn-glycero-3-cytidine-5'-diphosphate + diphosphate [RHEA:45652]
  1,2-di-(9Z-octadecenoyl)-sn-glycero-3-phosphate + CTP + H(+) = 1,2-di-(9Z-octadecenoyl)-sn-glycero-3-cytidine-5'-diphosphate + diphosphate [RHEA:45676]
  1-octadecanoyl-2-(4Z,7Z,10Z,13Z,16Z,19Z-docosahexaenoyl)-sn-glycero-3-phosphate + CTP + H(+) = 1-octadecanoyl-2-(4Z,7Z,10Z,13Z,16Z,19Z-docosahexaenoyl)-sn-glycero-3-cytidine-5'-diphosphate + diphosphate [RHEA:45668]
  1,2-di-(9Z,12Z-octadecadienoyl)-sn-glycero-3-phosphate + CTP + H(+) = 1,2-di-(9Z,12Z-octadecadienoyl)-sn-glycero-3-cytidine-5'-diphosphate + diphosphate [RHEA:45672]
  1,2-di-(5Z,8Z,11Z,14Z)-eicosatetraenoyl-sn-glycero-3-phosphate + CTP + H(+) = 1,2-di-(5Z,8Z,11Z,14Z-eicosatetraenoyl)-sn-glycero-3-cytidine-5'-diphosphate + diphosphate [RHEA:45656]
  1-octadecanoyl-2-(5Z,8Z,11Z,14Z-eicosatetraenoyl)-sn-glycero-3-phosphate + CTP + H(+) = 1-octadecanoyl-2-(5Z,8Z,11Z,14Z-eicosatetraenoyl)-sn-glycero-3-cytidine-5'-diphosphate + diphosphate [RHEA:45648]
  1-octadecanoyl-2-(9Z,12Z-octadecadienoyl)-sn-glycero-3-phosphate + CTP + H(+) = 1-octadecanoyl-2-(9Z,12Z-octadecadienoyl)-sn-glycero-3-cytidine-5'-diphosphate + diphosphate [RHEA:45660]
  1-octadecanoyl-2-(9Z-octadecenoyl)-sn-glycero-3-phosphate + CTP + H(+) = 1-octadecanoyl-2-(9Z-octadecenoyl)-sn-glycero-3-cytidine-5'-diphosphate + diphosphate [RHEA:45664]
Step 3 of 3: phosphatidate cytidylyltransferase (EC 2.7.7.41). Genes: Cds2 (ONYCOR_R04254, A0A7K6AAU2)
  a 1,2-diacyl-sn-glycero-3-phosphate + CTP + H(+) = a CDP-1,2-diacyl-sn-glycerol + diphosphate [RHEA:16229]
  1,2-di-(9Z,12Z-octadecadienoyl)-sn-glycero-3-phosphate + CTP + H(+) = 1,2-di-(9Z,12Z-octadecadienoyl)-sn-glycero-3-cytidine-5'-diphosphate + diphosphate [RHEA:45672]
  1,2-di-(9Z-octadecenoyl)-sn-glycero-3-phosphate + CTP + H(+) = 1,2-di-(9Z-octadecenoyl)-sn-glycero-3-cytidine-5'-diphosphate + diphosphate [RHEA:45676]
  1-hexadecanoyl-2-(5Z,8Z,11Z,14Z-eicosatetraenoyl)-sn-glycero-3-phosphate + CTP + H(+) = 1-hexadecanoyl-2-(5Z,8Z,11Z,14Z-eicosatetraenoyl)-sn-glycero-3-cytidine-5'-diphosphate + diphosphate [RHEA:45652]
  1-octadecanoyl-2-(9Z-octadecenoyl)-sn-glycero-3-phosphate + CTP + H(+) = 1-octadecanoyl-2-(9Z-octadecenoyl)-sn-glycero-3-cytidine-5'-diphosphate + diphosphate [RHEA:45664]
  1-octadecanoyl-2-(4Z,7Z,10Z,13Z,16Z,19Z-docosahexaenoyl)-sn-glycero-3-phosphate + CTP + H(+) = 1-octadecanoyl-2-(4Z,7Z,10Z,13Z,16Z,19Z-docosahexaenoyl)-sn-glycero-3-cytidine-5'-diphosphate + diphosphate [RHEA:45668]
  1,2-di-(5Z,8Z,11Z,14Z)-eicosatetraenoyl-sn-glycero-3-phosphate + CTP + H(+) = 1,2-di-(5Z,8Z,11Z,14Z-eicosatetraenoyl)-sn-glycero-3-cytidine-5'-diphosphate + diphosphate [RHEA:45656]
  1-octadecanoyl-2-(5Z,8Z,11Z,14Z-eicosatetraenoyl)-sn-glycero-3-phosphate + CTP + H(+) = 1-octadecanoyl-2-(5Z,8Z,11Z,14Z-eicosatetraenoyl)-sn-glycero-3-cytidine-5'-diphosphate + diphosphate [RHEA:45648]
  1-octadecanoyl-2-(9Z,12Z-octadecadienoyl)-sn-glycero-3-phosphate + CTP + H(+) = 1-octadecanoyl-2-(9Z,12Z-octadecadienoyl)-sn-glycero-3-cytidine-5'-diphosphate + diphosphate [RHEA:45660]

Not placed at a step:
Other members. Genes: Tamm41 (ONYCOR_R01946, A0A7K5ZY13)
